Organism: Rattus norvegicus (translated from human by orthology)

Regulation collected from pathway and interaction resources:
Csnk2a1 (Casein kinase II subunit alpha) activates [this gene product] [HPRD, PhosphoSite, SIGNOR, iPTMnet, phosphoELM; PMID 15585822, 15889144, 16717095]
Grk2 inhibits [this gene product] [HPRD, PhosphoPoint, SIGNOR, SPIKE; PMID 10884381, 16189514]
Csnk2b (Casein kinase II subunit beta) acts on [this gene product] [Reactome, SPIKE; PMID 16713569]
A0A0G2JSI8 regulates transcription of [this gene product] [HTRIdb; PMID 20610535]
Phosphorylation at Ser18 by Csnk2a1 [HPRD, PhosphoSite, SIGNOR, phosphoELM; PMID 16717095]; Csnk2a2 [SIGNOR; PMID 16717095]
Phosphorylation at Thr19 by Csnk2a1 [HPRD, PhosphoSite, SIGNOR; PMID 16717095]; Csnk2a2 [SIGNOR; PMID 16717095]
Phosphorylation at Ser20 by Csnk2a1 [HPRD, PhosphoSite, SIGNOR, phosphoELM; PMID 16717095]; Csnk2a2 [SIGNOR; PMID 16717095]
Phosphorylation at Ser25 by Csnk2a1 [HPRD, PhosphoSite, SIGNOR; PMID 16717095]; Csnk2a2 [SIGNOR; PMID 16717095]
Phosphorylation at Ser296 by Csnk2a1 [HPRD, PhosphoSite, phosphoELM]
Binding partners, no direction known: Cct3 [HINT, HuRI, IntAct; PMID 33961781, 37852256, 32296183]; Cct5 [HINT, HPRD; PMID 15889144, 33961781, 35271311]; Gnb1 [HINT, HPRD, Lit-BM-17; PMID 15889144, 25675501, 33961781, 35271311, 19376773]; Ikbkg [InnateDB, Lit-BM-17; PMID 20098747]; Psmc5 [HuRI, IntAct; PMID 21516116, 25416956, 29892012, 32296183, 32814053]; Tcp1 [HINT, HPRD; PMID 37852256, 12060742]

Target: Pdcl
Identifier: Q63737
Protein name: Phosducin-like protein